Organism: Rothia dentocariosa. Proteins placed by automatic annotation (unreviewed entries).

Sub-pathway: GMP from XMP (L-Gln route)
Step 1 of 1: GMP synthase (glutamine-hydrolyzing) (EC 6.3.5.2). Genes: guaA (CRM92_04095, A0A2A8D8U0)
  XMP + L-glutamine + ATP + H2O = GMP + L-glutamate + AMP + diphosphate + 2 H(+) [RHEA:11680]

Pathway: GMP biosynthesis (purine metabolism) in Rothia dentocariosa.
